Mycolic acid biosynthesis in Rhodococcus wratislaviensis NBRC 100605

Class: Lipid metabolism. Proteins placed by automatic annotation (unreviewed entries).

Member: enoyl-[acyl-carrier-protein] reductase (NADH) (EC 1.3.1.9). Genes: fabI (RW1_047_00270, X0PX07)
  a 2,3-saturated acyl-CoA + NAD(+) = a (2E)-enoyl-CoA + NADH + H(+) [RHEA:18177]
  a 2,3-saturated acyl-[ACP] + NAD(+) = a (2E)-enoyl-[ACP] + NADH + H(+) [RHEA:10240]
Other members. Genes: fabF (RW1_003_00600, X0PW90)
